One subsystem of EMBL GEMs Hyphomonas oceanitis SCH89, a genome-scale metabolic model of Hyphomonas oceanitis SCH89: 6 reactions and 3 genes.
The model file names no subsystems; reactions are grouped by the subsystem or pathway that their identifiers have in BiGG, VMH, KEGG or MetaCyc, so a group may be only a fragment of its pathway.

1. 4-hydroxybenzoate--coenzyme A ligase, EC 6.2.1.27
   4-Hydroxybenzoate + ATP + CoA => AMP + Diphosphate + 4 hydroxybenoyl CoA  (cytosol)

2. Succinyl:4-hydroxybenzoate CoA transferase
   4-Hydroxybenzoate + Succinyl-CoA <=> Succinate + 4 hydroxybenoyl CoA  (cytosol)
   Genes: WP_084146288.1

3. Succinyl:benzoate CoA transferase
   4 H+ + Succinyl-CoA + Benzoate <=> Succinate + Benzoyl-CoA  (cytosol)
   Genes: WP_084146288.1

4. Benzoylsuccinyl-CoA thiolase
   CoA + 4 H+ + O-Succinylbenzoyl-CoA <=> Succinyl-CoA + Benzoyl-CoA  (cytosol)

5. Benzyl alcohol dehydrogenase, EC 1.1.1.90
   NAD+ + Benzyl alcohol <=> H+ + NADH + Benzaldehyde  (cytosol)
   Genes: WP_035535425.1 or WP_035541264.1

6. Benzaldehyde dehydrogenase, EC 1.2.1.29
   H2O + NAD+ + Benzaldehyde => 2 H+ + NADH + Benzoate  (cytosol)

Genes: WP_035535425.1, WP_035541264.1, WP_084146288.1

Subsystem: Aromatic Compound degradation